Organism: Homo sapiens

Predicted complexes listed under this subunit:
- [this subunit], SUPT4H1, SUPT6H [hu.MAP2]
- [this subunit], IPO7, SUPT4H1, SUPT6H [hu.MAP2]

Subunit: SUPT5H